Organism: Cucumis sativus
Source: MapMan bin assignment (MapMan store resource 536)

Genes assigned to this bin (6):
csav3_4g009610, csav3_7g006780, csav3_6g013900, csav3_1g012810, csav3_6g005680, csav3_7g028250

MapMan bin: Cell wall organisation > cell wall proteins > hydroxyproline-rich glycoprotein activities > arabinogalactan-protein activities > classical arabinogalactan protein
Identifier: 21.4.1.1.1
Parent bin: Cell wall organisation > cell wall proteins > hydroxyproline-rich glycoprotein activities > arabinogalactan-protein activities
